MapMan bin: Nutrient uptake > metal homeostasis > reduction-based strategy uptake
Species: Spirodela polyrhiza
Database: MapMan bin assignment (PLAZA 5.0)
Identifier: 25.4.1
Parent bin: Nutrient uptake > metal homeostasis
Child terms with annotated genes: Nutrient uptake > metal homeostasis > reduction-based strategy uptake > metal ion-chelate reductase (FRO) (5)

Nutrient uptake > metal homeostasis > reduction-based strategy uptake > metal ion-chelate reductase (FRO) (5):
- Spipo13G0036000
- Spipo30G0000600
- Spipo5G0047400
- Spipo5G0047300
- Spipo21G0042300
